Clusters of the STRING functional association network
Organism: Pseudomonas psychrophila
Each line gives the genes, then the name.

SDU49642.1, SDU49657.1, SDU49670.1, SDU49686.1, tpx, SDU61393.1, SDU61404.1, SDU61416.1, SDU61429.1, SDU71188.1 -> Mixed, incl. Hydrolase activity, acting on acid halide bonds, and Peroxiredoxin activity
SDU49642.1, SDU49657.1, SDU49670.1, SDU49686.1, SDU71188.1 -> Hydrolase activity, acting on acid halide bonds, and OsmC-like protein
tpx, SDU61393.1, SDU61404.1, SDU61416.1, SDU61429.1 -> Mixed, incl. Antioxidant, and Tetracyclin repressor-like, C-terminal domain
SDU28928.1, SDU45482.1, SDU45506.1, SDU45522.1, SDU45541.1, rimO, kup, SDU60560.1, SDU63781.1, SDU63792.1, SDU63805.1, SDU63817.1, SDU63925.1, SDU63936.1, SDU63948.1, SDU63958.1, SDU63970.1, SDU63982.1, SDU64000.1, SDU64444.1, SDU73013.1, SDU73450.1, SDU73812.1, SDU73817.1, SDU73823.1, SDU73828.1, SDU73833.1, SDU73899.1, SDU74176.1 -> Mostly uncharacterized, incl. Aldo/keto reductase family, and Alpha/beta hydrolase family
SDU45482.1, SDU45506.1, SDU45522.1, SDU45541.1, rimO, kup, SDU60560.1, SDU73450.1, SDU73812.1, SDU73817.1, SDU73823.1, SDU73828.1, SDU73833.1, SDU73899.1, SDU74176.1 -> Mostly uncharacterized, incl. Peptidyl-lysine acetylation, and Alkylthioltransferase activity
SDU73812.1, SDU73823.1, SDU73828.1, SDU73833.1, SDU73899.1 -> Mixed, incl. Regulation of nitric oxide metabolic process, and Bacterial regulatory proteins, tetR family
SDU45482.1, SDU45506.1, SDU45522.1, SDU45541.1, rimO -> Mixed, incl. Peptidyl-lysine acetylation, and Alkylthioltransferase activity
SDU28928.1, SDU63781.1, SDU63792.1, SDU63805.1, SDU63817.1, SDU63925.1, SDU63936.1, SDU63948.1, SDU63958.1, SDU63970.1, SDU63982.1, SDU64000.1, SDU64444.1, SDU73013.1 -> Mixed, incl. Aldo/keto reductase family, and Dienelactone hydrolase family
SDU63925.1, SDU63936.1, SDU63948.1, SDU63958.1, SDU63970.1, SDU63982.1, SDU64444.1 -> Mixed, incl. Aldo/keto reductase family, and Alpha/beta hydrolase family
SDU54984.1, SDU56056.1, SDU56067.1, SDU56077.1, SDU56108.1, SDU59785.1, SDU61570.1, SDU66052.1, SDU72147.1, SDU72153.1, SDU74126.1, SDU74132.1, SDU74137.1, SDU74142.1, SDU74248.1, SDU74253.1, SDU74260.1 -> Mixed, incl. Carbohydrate transmembrane transporter activity, and Antibiotic biosynthetic process
SDU54984.1, SDU56056.1, SDU56067.1, SDU56077.1, SDU56108.1, SDU59785.1, SDU66052.1 -> Mixed, incl. LacY proton/sugar symporter, and Uncharacterised MFS-type transporter YbfB
SDU61570.1, SDU74126.1, SDU74132.1, SDU74137.1, SDU74142.1, SDU74248.1, SDU74253.1, SDU74260.1 -> Mixed, incl. Antibiotic biosynthetic process, and Endonuclease
SDU42903.1, SDU42920.1, SDU52904.1, SDU54870.1, SDU54882.1, sstT, SDU65252.1, SDU65263.1, SDU65274.1, SDU65284.1, SDU71205.1 -> Mixed, incl. Valine transport, and Branched-chain amino acid transport protein (AzlD)
SDU52904.1, SDU54870.1, SDU54882.1, sstT, SDU71205.1 -> Valine transport, and Threonine transport
SDU05037.1, SDU05095.1, SDU07925.1, SDU11847.1, SDU15664.1, SDU15692.1, SDU16133.1, ppk, thrB, SDU25967.1, SDU37610.1, SDU44941.1, SDU44957.1, SDU49977.1, SDU49992.1, SDU50961.1, SDU51002.1, SDU53609.1, SDU62644.1, SDU69373.1, SDU69383.1, SDU71481.1, SDU73023.1, SDU73032.1, SDU75797.1 -> Mostly uncharacterized, incl. Polyphosphate kinase activity, and Sulphur transport
SDU07925.1, SDU11847.1, SDU15664.1, SDU15692.1, SDU16133.1, ppk, thrB, SDU25967.1, SDU44941.1, SDU44957.1, SDU53609.1, SDU62644.1, SDU71481.1, SDU73023.1, SDU73032.1, SDU75797.1 -> Mostly uncharacterized, incl. Polyphosphate kinase activity, and Phosphate transport
SDU07925.1, SDU16133.1, ppk, SDU44941.1, SDU44957.1, SDU53609.1 -> Mixed, incl. Polyphosphate kinase activity, and Phosphate transport
SDU11847.1, thrB, SDU25967.1, SDU62644.1, SDU71481.1, SDU73032.1 -> Mixed, incl. Threonine biosynthesis, and Integral membrane protein TerC family
SDU57856.1, SDU62685.1, ruvB, ruvA, ruvC, xerD -> Holliday junction resolvase complex, and Integrase activity
SDU37610.1, SDU50961.1, SDU51002.1, SDU69373.1, SDU69383.1 -> Mixed, incl. Helix_turn_helix multiple antibiotic resistance protein, and Metal dependent phosphohydrolases with conserved HD motif.
SDU05337.1, SDU05389.1, SDU05420.1, SDU28492.1, SDU28513.1, SDU28539.1, SDU49422.1, SDU49436.1, SDU52596.1, SDU52606.1, apeB, SDU60302.1, SDU60311.1, SDU60325.1, SDU60336.1, SDU60346.1, SDU60358.1, SDU60369.1, SDU60380.1, SDU60391.1, SDU60403.1, SDU71286.1 -> Mostly uncharacterized, incl. HTH-like domain, and Domain of unknown function (DUF4136)
SDU49422.1, SDU49436.1, SDU60302.1, SDU60311.1, SDU60325.1, SDU60336.1, SDU60346.1, SDU60358.1, SDU60369.1, SDU60380.1, SDU60391.1, SDU60403.1 -> Mixed, incl. HTH-like domain, and Transposase activity
SDU60358.1, SDU60369.1, SDU60380.1, SDU60391.1, SDU60403.1 -> Mixed, incl. Phosphodiesterase I activity, and Alanine racemase, N-terminal domain
SDU05337.1, SDU05389.1, SDU05420.1, SDU28492.1, SDU28513.1, SDU28539.1 -> Mixed, incl. Domain of unknown function (DUF4136), and Pyrimidine deoxyribonucleotide catabolic process
SDU15864.1, SDU15893.1, SDU17727.1, SDU27331.1, SDU27365.1, SDU37977.1, SDU38009.1, SDU38028.1, SDU38046.1, SDU41574.1, SDU41594.1, SDU47233.1, SDU52992.1, SDU53003.1, SDU54123.1, SDU54184.1, SDU57963.1, SDU58776.1, SDU58789.1, SDU58799.1, SDU58811.1, SDU58821.1, SDU58832.1, SDU58844.1, SDU58855.1, SDU58866.1, SDU58877.1, SDU59874.1, SDU61795.1, SDU61829.1, SDU62066.1, SDU66085.1, SDU66651.1, SDU67724.1, SDU68198.1, SDU70964.1, SDU70976.1, SDU70985.1, pxpA, SDU71006.1, SDU71012.1, SDU71021.1, SDU71030.1, SDU72715.1, SDU73407.1, SDU73412.1, SDU73417.1, SDU73422.1, SDU73427.1, SDU73904.1, SDU74440.1, SDU75689.1, SDU75695.1 -> Mixed, incl. This entry represents the C-terminal ligand binding domain of many members of the GntR family. This domain probably binds to a range of effector molecules that regulate the transcription of genes through the action of the N-terminal DNA-binding ..., and Dicarboxylic acid transport
SDU15864.1, SDU15893.1, SDU17727.1, SDU37977.1, SDU38009.1, SDU38028.1, SDU38046.1, SDU41574.1, SDU41594.1, SDU47233.1, SDU54123.1, SDU54184.1, SDU57963.1, SDU59874.1, SDU61795.1, SDU61829.1, SDU62066.1, SDU66085.1, SDU66651.1, SDU67724.1, SDU68198.1, SDU70964.1, SDU70976.1, SDU70985.1, pxpA, SDU71006.1, SDU71012.1, SDU71021.1, SDU71030.1, SDU72715.1, SDU74440.1, SDU75689.1, SDU75695.1 -> Mixed, incl. This entry represents the C-terminal ligand binding domain of many members of the GntR family. This domain probably binds to a range of effector molecules that regulate the transcription of genes through the action of the N-terminal DNA-binding ..., and Bacterial transcriptional regulator
SDU17727.1, SDU37977.1, SDU38009.1, SDU38028.1, SDU38046.1, SDU41574.1, SDU41594.1, SDU47233.1, SDU54123.1, SDU54184.1, SDU57963.1, SDU59874.1, SDU61795.1, SDU61829.1, SDU62066.1, SDU66085.1, SDU67724.1, SDU68198.1, SDU72715.1, SDU75689.1, SDU75695.1 -> This entry represents the C-terminal ligand binding domain of many members of the GntR family. This domain probably binds to a range of effector molecules that regulate the transcription of genes through the action of the N-terminal DNA-binding ..., and Peptidyl-serine phosphorylation
SDU17727.1, SDU37977.1, SDU38009.1, SDU47233.1, SDU54123.1, SDU54184.1, SDU57963.1, SDU59874.1, SDU61795.1, SDU61829.1, SDU62066.1, SDU66085.1, SDU67724.1, SDU68198.1, SDU72715.1 -> This entry represents the C-terminal ligand binding domain of many members of the GntR family. This domain probably binds to a range of effector molecules that regulate the transcription of genes through the action of the N-terminal DNA-binding ...
SDU17727.1, SDU37977.1, SDU38009.1, SDU54184.1, SDU61795.1, SDU61829.1, SDU66085.1, SDU67724.1 -> This entry represents the C-terminal ligand binding domain of many members of the GntR family. This domain probably binds to a range of effector molecules that regulate the transcription of genes through the action of the N-terminal DNA-binding ...
SDU15864.1, SDU66651.1, SDU70964.1, SDU70976.1, SDU70985.1, pxpA, SDU71006.1, SDU71012.1, SDU71021.1, SDU71030.1, SDU74440.1 -> Mixed, incl. Bacterial transcriptional regulator, and Prolyl oligopeptidase family
SDU15864.1, SDU66651.1, SDU70976.1, SDU70985.1, pxpA, SDU74440.1 -> Mixed, incl. Bacterial transcriptional regulator, and Peptide catabolic process
SDU52992.1, SDU53003.1, SDU58776.1, SDU58789.1, SDU58799.1, SDU58811.1, SDU58821.1, SDU58832.1, SDU58844.1, SDU58855.1, SDU58866.1, SDU73407.1, SDU73412.1, SDU73417.1, SDU73422.1, SDU73427.1, SDU73904.1 -> Mixed, incl. C4-dicarboxylate transport, and CoA-transferase family III
SDU52992.1, SDU53003.1, SDU58776.1, SDU58789.1, SDU58799.1, SDU58811.1, SDU58821.1, SDU58832.1, SDU58844.1, SDU58855.1, SDU58866.1, SDU73904.1 -> Mixed, incl. C4-dicarboxylate transport, and CoA-transferase family III
SDU58776.1, SDU58789.1, SDU58799.1, SDU58811.1, SDU58832.1 -> C5-Branched dibasic acid metabolism, and Glyoxalase/Bleomycin resistance protein/Dioxygenase superfamily
SDU52992.1, SDU53003.1, SDU58844.1, SDU58855.1, SDU58866.1 -> C4-dicarboxylate transport
SDU73407.1, SDU73412.1, SDU73417.1, SDU73422.1, SDU73427.1 -> Monooxygenase activity, and Two-component system
SDU10317.1, SDU18600.1, SDU21060.1, SDU30118.1, SDU37884.1, SDU37906.1, SDU37930.1, SDU37958.1, SDU44163.1, SDU44196.1, dctA, SDU55196.1, SDU55502.1, SDU55513.1, SDU55524.1, SDU68673.1, SDU68683.1, SDU69623.1, SDU69632.1, SDU69642.1, SDU70682.1, SDU75380.1, SDU75385.1, SDU75390.1 -> Mixed, incl. Sodium:solute symporter family, and Symporter activity
SDU10317.1, SDU18600.1, SDU21060.1, SDU30118.1, SDU37884.1, SDU37906.1, SDU37930.1, SDU37958.1, dctA, SDU55196.1, SDU55502.1, SDU55513.1, SDU55524.1, SDU68673.1, SDU68683.1, SDU70682.1 -> Mixed, incl. Amino acid:cation symporter activity, and BCCT, betaine/carnitine/choline family transporter
SDU10317.1, SDU18600.1, SDU21060.1, SDU30118.1, SDU37884.1, SDU37906.1, SDU37930.1, SDU37958.1, dctA, SDU55196.1, SDU70682.1 -> Mixed, incl. Amino acid:cation symporter activity, and BCCT, betaine/carnitine/choline family transporter
radA, rnt, recA, recX, SDU51326.1, lexA, SDU64131.1, SDU71603.1, SDU72160.1, SDU74404.1, SDU75364.1 -> SOS response, and Regulation of DNA repair
